# Sphingolipid metabolism - Parasphingopyxis algicola
KEGG pathway palg00600
Organism: Parasphingopyxis algicola (Prokaryotes > Bacteria > Alphaproteobacteria > Parasphingopyxis)
The steps and any description are KEGG's general ones. This genome's genes are matched to them by orthology.
Class: Metabolism > Lipid metabolism

Reactions
  Palmitoyl-CoA => 3-Dehydrosphinganine. Palmitoyl-CoA + L-Serine <=> 3-Dehydrosphinganine + CoA + CO2 (R01281, EC 2.3.1.50). Catalysed by serine palmitoyltransferase: HFP57_15700.
  3-Dehydrosphinganine => Oxidized ceramide. 3-Dehydrosphinganine + Acyl-CoA <=> Oxidized ceramide + CoA (R13552, EC 2.3.1.-). Catalysed by bacterial ceramide synthase: HFP57_15655.
  Oxidized ceramide <=> Dihydroceramide (R13564, EC 1.-.-.-). Catalysed by ceramide reductase: HFP57_15710.
  Digalactosylceramide => Galactosylceramide. Digalactosylceramide + H2O <=> Galactosylceramide + D-Galactose (R04019, EC 3.2.1.22). Catalysed by alpha-galactosidase: HFP57_10280.
  Sulfatide => Galactosylceramide. Sulfatide + H2O <=> Galactosylceramide + Sulfate (R04856, EC 3.1.6.1). Catalysed by arylsulfatase: HFP57_07765, HFP57_08680, HFP57_10425.
  alpha-D-Galactosyl-(1->4)-beta-D-galactosyl-(1->4)-beta-D-glucosyl-(1<->1)-ceramide => Lactosylceramide. alpha-D-Galactosyl-(1->4)-beta-D-galactosyl-(1->4)-beta-D-glucosyl-(1<->1)-ceramide + H2O <=> D-Galactose + Lactosylceramide (R03618, EC 3.2.1.22). Catalysed by alpha-galactosidase: HFP57_10280.
